AGORA2 Rhizobium giardinii bv giardinii H152: Aminosugar metabolism
Organism: Rhizobium giardinii bv giardinii H152
16 reactions and 29 genes.

1. N-Acetylglucosamine-6-Phosphate Deacetylase, EC 3.5.1.25
   N-acetyl-D-glucosamine 6-phosphate(2-) + H2O -> Acetate + D-Glucosamine 6-phosphate  (cytosol)
   Genes: A3AY_RS0110060 or A3AY_RS0115440

2. Glucosamine-6-Phosphate Deaminase, EC 3.5.99.6
   D-Glucosamine 6-phosphate + H2O -> D-Fructose 6-phosphate + Ammonium  (cytosol)
   Genes: A3AY_RS0115445 or A3AY_RS0110065 or A3AY_RS0115980

3. Glutamine-Fructose-6-Phosphate Transaminase, EC 2.6.1.16
   D-Fructose 6-phosphate + L-glutamine -> D-Glucosamine 6-phosphate + L-glutamate  (cytosol)
   Genes: A3AY_RS0105990

4. Hexosaminidase, EC 3.2.1.52
   N,N-diacetylchitobiose + H2O <-> 2 N-acetyl-D-glucosamine  (cytosol)
   Genes: A3AY_RS0129710

5. CDPglucose 4,6-hydro-lyase, EC 4.2.1.45
   CDPglucose -> CDP-4-dehydro-6-deoxy-D-glucose + H2O  (cytosol)
   Genes: A3AY_RS34370

6. Hexokinase (D-Glucosamine:ATP), EC 2.7.1.1, 2.7.1.8
   ATP + D-Glucosamine -> ADP + D-Glucosamine 6-phosphate + H+  (cytosol)

7. UDP-6-sulfo-6-deoxyglucose sulfohydrolase, EC 3.13.1.1
   H2O + UDP-6-sulfoquinovose -> H+ + Sulfite + UDPglucose  (cytosol)
   Genes: A3AY_RS0122030

8. UDP-N-Acetylglucosamine Diphosphorylase, EC 2.7.7.23
   N-Acetyl-D-glucosamine 1-phosphate + H+ + UTP -> Diphosphate + UDP-N-acetyl-alpha-D-glucosamine(2-)  (cytosol)
   Genes: (A3AY_RS0105985 or A3AY_RS0132270) and (A3AY_RS0132270 or A3AY_RS0105985)

9. UDP-N-acetylglucosamine 2-epimerase, EC 5.1.3.14
   UDP-N-acetyl-alpha-D-glucosamine(2-) <-> UDP-N-acetyl-D-mannosamine  (cytosol)
   Genes: A3AY_RS0132315

10. beta-1,4-N-acetylmannosaminyltransferase, EC 2.4.1.187
   UDP-N-acetyl-D-mannosamine + Undecaprenyl diphospho N-acetyl-glucosamine <-> N-Acetyl-beta-D-mannosaminyl-1,4-N-acetyl-D- glucosaminyldiphosphoundecaprenol + H+ + UDP  (cytosol)
   Genes: A3AY_RS36780 or A3AY_RS0103030

11. UDP-N-acetyl-D-glucosamine 2-epimerase (Hydrolysis), EC 3.2.1.183, 5.1.3.14, 5.1.3.7
   H2O + UDP-N-acetyl-alpha-D-glucosamine(2-) <-> N-acetyl-D-mannosamine + H+ + UDP  (cytosol)
   Genes: A3AY_RS0132315

12. N-Acetyl-D-Mannosamine Kinase, EC 2.7.1.60
   N-acetyl-D-mannosamine + ATP -> N-acetyl-D-mannosamine 6-phosphate(2-) + ADP + H+  (cytosol)
   Genes: A3AY_RS0115430

13. UDP-N-Acetylglucosamine 4-Epimerase, EC 5.1.3.7
   UDP-N-acetyl-alpha-D-glucosamine(2-) <-> UDP-N-acetyl-D-galactosamine(2-)  (cytosol)
   Genes: A3AY_RS0132440 or A3AY_RS0122040 or A3AY_RS0107830 or A3AY_RS0127160 or A3AY_RS0132250 or A3AY_RS0104245 or A3AY_RS0123690 or A3AY_RS0111895 or A3AY_RS0121600 or A3AY_RS0102345

14. UDP-N-acetylglucosamine acyltransferase, EC 2.3.1.129
   (R)-3-Hydroxytetradecanoyl-[acyl-carrier protein] + UDP-N-acetyl-alpha-D-glucosamine(2-) <-> acyl carrier protein + UDP-3-O-(3-hydroxytetradecanoyl)-N-acetylglucosamine  (cytosol)
   Genes: A3AY_RS0108265

15. UDP-N-acetylglucosamine 1-carboxyvinyltransferase (EC 2.5.1.7)
   Phosphoenolpyruvate + UDP-N-acetyl-alpha-D-glucosamine(2-) <-> phosphate + UDP-N-acetyl-3-O-(1-carboxyvinyl)-D-glucosamine  (cytosol)
   Genes: A3AY_RS0102585

16. UDPgalactopyranose mutase, EC 5.4.99.9
   UDP-D-galactose(2-) -> UDP-D-galacto-1,4-furanose  (cytosol)
   Genes: A3AY_RS0107385 or A3AY_RS0101845